Aromatic amino acid biosynthesis in Desulfomonile tiedjei DSM 6799

Genome GCF_000266945.1 (Thermodesulfobacteriota); 18 of 23 orthologous groups present.

- AroGA, 3-deoxy-D-arabino-heptulosonate 7-phosphate (DAHP) synthase (COG2876; EC 2.5.1.54): DESTI_RS06615 (WP_272913396.1, 333 aa)
- AroB, 3-dehydroquinate synthetase (COG0337; EC 4.2.3.4): DESTI_RS06640 (WP_014809192.1, 532 aa)
- AroQ, 3-dehydroquinate dehydratase (COG0757; EC 4.2.1.10): DESTI_RS06590 (WP_041286020.1, 144 aa)
- AroE, Shikimate 5-dehydrogenase (COG0169; EC 1.1.1.25): DESTI_RS06630 (WP_014809190.1, 280 aa)
- AroK, Shikimate kinase (COG0703; EC 2.7.1.71): DESTI_RS06640 (WP_014809192.1, 532 aa)
- AroA, 5-enolpyruvylshikimate-3-phosphate synthase (COG0128; EC 2.5.1.19): DESTI_RS06625 (WP_014809189.1, 444 aa)
- AroC, Chorismate synthase (COG0082; EC 4.2.3.5): DESTI_RS06635 (WP_014809191.1, 391 aa)
- PheA, Chorismate mutase (COG1605; EC 5.4.99.5): DESTI_RS06610 (WP_014809186.1, 361 aa)
- PheA2, Prephenate dehydratase (COG0077; EC 4.2.1.51): DESTI_RS06610 (WP_014809186.1, 361 aa)
- TyrA, Prephenate dehydrogenase (COG0287; EC 1.3.1.12): DESTI_RS06620 (WP_014809188.1, 291 aa)
- TrpE, Anthranilate/para-aminobenzoate synthases component I (COG0147): DESTI_RS20395 (WP_014811873.1, 520 aa)
- PabA, Anthranilate/para-aminobenzoate synthase component II (glutamine amidotransferase) (COG0512): DESTI_RS20400 (WP_014811874.1, 219 aa)
- TrpD, Anthranilate phosphoribosyltransferase glycosyltransferase domain (COG0547; EC 2.4.2.18): DESTI_RS04940 (WP_014808860.1, 355 aa), DESTI_RS20405 (WP_014811875.1, 338 aa)
- TrpF, Phosphoribosylanthranilate isomerase (COG0135; EC 5.3.1.24): DESTI_RS18805 (WP_014811551.1, 233 aa), DESTI_RS20415 (WP_014811877.1, 216 aa)
- TrpC, Indole-3-glycerol phosphate synthase (COG0134; EC 4.1.1.48): DESTI_RS20410 (WP_014811876.1, 259 aa)
- TrpA, Tryptophan synthase alpha chain (COG0159; EC 4.2.1.20): DESTI_RS20425 (WP_014811879.1, 259 aa)
- TrpB, Tryptophan synthase beta chain (COG0133; EC 4.2.1.20): DESTI_RS20420 (WP_014811878.1, 404 aa)
- TrpB2, Predicted alternative tryptophan synthase beta-subunit (paralog of TrpB) (COG1350; EC 4.2.1.20): DESTI_RS06330 (WP_014809130.1, 460 aa)
Not found in this genome: AroG1 (COG0722), AroG2 (COG3200), AroD (COG0710), AroK2 (COG1685), AroH (COG4401)
